Organism: Canis familiaris

Inferred computationally, by protein orthology, from the curated human pathway; names of forms and residue numbers follow that pathway's proteins.

Steps:

Step 1. Noradrenaline clearance from the synaptic cleft
Reaction: NAd [extracellular region] => NAd [cytosol]
Catalysed by: SLC22A1,SLC22A2 [plasma membrane], neurotransmitter transmembrane transporter activity
Where:
  NAd = (R)-noradrenaline(1+)
  SLC22A1,SLC22A2 = any of SLC22A2, SLC22A1
References, PMID: 9260930

Participating genes (sub-pathways included) (8): ALDH2, COMT, LOC106560171, MAOA, SLC22A1, SLC22A2, SLC6A3, SLC6A4

These steps make up the pathway: Neurotransmitter clearance
Reactome R-CFA-112311

Parent pathway: Transmission across Chemical Synapses
Sub-pathways:
- Clearance of seratonin
- Clearance of dopamine